# Valine, leucine and isoleucine degradation - Mycoplasma amphoriforme
KEGG pathway mamp00280
Organism: Mycoplasma amphoriforme (Prokaryotes > Bacteria > Mycoplasmatota > Mycoplasma)
Derived from the reference map by orthology, which does not show that the pathway is active here.
Class: Metabolism > Amino acid metabolism

Reactions:
- Enzyme N6-(dihydrolipoyl)lysine => Enzyme N6-(lipoyl)lysine. Enzyme N6-(dihydrolipoyl)lysine + NAD+ <=> Enzyme N6-(lipoyl)lysine + NADH + H+ (R07618, EC 1.8.1.4). Catalysed by dihydrolipoyl dehydrogenase: MAMA39_00720, MAMA39_04310.
